Glycolysis in Allomeiothermus silvanus DSM 9946

Class: Carbohydrate degradation. Proteins placed by automatic annotation (unreviewed entries).

Sub-pathway: D-glyceraldehyde 3-phosphate and glycerone phosphate from D-glucose
Step 2 of 4: glucose-6-phosphate isomerase (EC 5.3.1.9). Genes: pgi (Mesil_0617, D7BAL6)
  alpha-D-glucose 6-phosphate = beta-D-fructose 6-phosphate [RHEA:11816]
Step 3 of 4: 6-phosphofructokinase (EC 2.7.1.11). Genes: pfkA (Mesil_3101, D7BE75), pfkA (Mesil_0169, D7BGW0)
  beta-D-fructose 6-phosphate + ATP = beta-D-fructose 1,6-bisphosphate + ADP + H(+) [RHEA:16109]

Sub-pathway: D-glyceraldehyde 3-phosphate from glycerone phosphate
Step 1 of 1: triose-phosphate isomerase (EC 5.3.1.1). Genes: tpiA (Mesil_2060, D7BH79)
  D-glyceraldehyde 3-phosphate = dihydroxyacetone phosphate [RHEA:18585]

Sub-pathway: pyruvate from D-glyceraldehyde 3-phosphate
Step 2 of 5: phosphoglycerate kinase (EC 2.7.2.3). Genes: pgk (Mesil_2059, D7BH78)
  (2R)-3-phosphoglycerate + ATP = (2R)-3-phospho-glyceroyl phosphate + ADP [RHEA:14801]
Step 3 of 5: phosphoglycerate mutase (2,3-diphosphoglycerate-dependent) (EC 5.4.2.11); phosphoglycerate mutase (2,3-diphosphoglycerate-independent) (EC 5.4.2.12). Genes: apgM (Mesil_0081, D7BGA7)
  (2R)-2-phosphoglycerate = (2R)-3-phosphoglycerate [RHEA:15901]
Step 4 of 5: phosphopyruvate hydratase (EC 4.2.1.11). Genes: eno (Mesil_0003, D7BG30)
  (2R)-2-phosphoglycerate = phosphoenolpyruvate + H2O [RHEA:10164]
Step 5 of 5: pyruvate kinase (EC 2.7.1.40). Genes: Mesil_0004 (D7BG31)
  pyruvate + ATP = phosphoenolpyruvate + ADP + H(+) [RHEA:18157]
